Phospholipid metabolism in Cohnella terricola

Class: Lipid metabolism. Proteins placed by automatic annotation (unreviewed entries).

Member: acyl phosphate:glycerol-3-phosphate acyltransferase (EC 2.3.1.275). Genes: plsY (FPZ45_02965, A0A559JXE1)
  an acyl phosphate + sn-glycerol 3-phosphate = a 1-acyl-sn-glycero-3-phosphate + phosphate [RHEA:34075]
Member: phosphate acyltransferase (EC 2.3.1.274). Genes: plsX (FPZ45_18255, A0A559JCY0)
  a fatty acyl-[ACP] + phosphate = an acyl phosphate + holo-[ACP] [RHEA:42292]
